Cellular respiration > oxidative phosphorylation > NADH dehydrogenase complex > module N (electron input) > component NQO1
Oryza alta, MapMan bin assignment (PLAZA 5.0)

Identifier: 2.4.1.1.1
Parent bin: Cellular respiration > oxidative phosphorylation > NADH dehydrogenase complex > module N (electron input)

Genes assigned to this bin (2):
- GWHGAZTO045338
- GWHGAZTO092830
